L-methionine biosynthesis via de novo pathway in Pedobacter paludis

Class: Amino-acid biosynthesis. Proteins placed by automatic annotation (unreviewed entries).

Sub-pathway: L-homocysteine from O-succinyl-L-homoserine
Step 1 of 1. Genes: metZ (DF947_20255, A0A317EVF4)
  O-succinyl-L-homoserine + hydrogen sulfide = L-homocysteine + succinate [RHEA:27826]

Sub-pathway: L-homoserine from L-aspartate
Step 1 of 3: aspartate kinase (EC 2.7.2.4). Genes: DF947_04135 (A0A317F3T7), DF947_02575 (A0A317F7I3)
  L-aspartate + ATP = 4-phospho-L-aspartate + ADP [RHEA:23776]
Step 1 of 3: aspartate kinase (EC 2.7.2.4); homoserine dehydrogenase (EC 1.1.1.3). Genes: DF947_15405 (A0A317EWQ4)
  L-aspartate + ATP = 4-phospho-L-aspartate + ADP [RHEA:23776]
  L-homoserine + NAD(+) = L-aspartate 4-semialdehyde + NADH + H(+) [RHEA:15757]
  L-homoserine + NADP(+) = L-aspartate 4-semialdehyde + NADPH + H(+) [RHEA:15761]
Step 2 of 3: aspartate-semialdehyde dehydrogenase (EC 1.2.1.11). Genes: asd (DF947_16965, A0A317EUH9)
  L-aspartate 4-semialdehyde + phosphate + NADP(+) = 4-phospho-L-aspartate + NADPH + H(+) [RHEA:24284]
Step 3 of 3: homoserine dehydrogenase (EC 1.1.1.3). Genes: DF947_03105 (A0A317F384)
  L-homoserine + NADP(+) = L-aspartate 4-semialdehyde + NADPH + H(+) [RHEA:15761]

Sub-pathway: L-methionine from L-homocysteine (MetE route)
Step 1 of 1: 5-methyltetrahydropteroyltriglutamate--homocysteine S-methyltransferase (EC 2.1.1.14). Genes: metE (DF947_06400, A0A317F4A2)
  5-methyltetrahydropteroyltri-L-glutamate + L-homocysteine = tetrahydropteroyltri-L-glutamate + L-methionine [RHEA:21196]

Sub-pathway: L-methionine from L-homocysteine (MetH route)
Step 1 of 1: methionine synthase (EC 2.1.1.13). Genes: DF947_15435 (A0A317EVK6)
  (6S)-5-methyl-5,6,7,8-tetrahydrofolate + L-homocysteine = (6S)-5,6,7,8-tetrahydrofolate + L-methionine [RHEA:11172]

Sub-pathway: O-acetyl-L-homoserine from L-homoserine
Step 1 of 1: homoserine O-acetyltransferase (EC 2.3.1.31). Genes: metX (DF947_03100, A0A317F316)
  L-homoserine + acetyl-CoA = O-acetyl-L-homoserine + CoA [RHEA:13701]
